A KEGG organism pathway
Organism: Puntigrus tetrazona (Sumatra barb) (Eukaryotes > Animals > Fishes > Cypriniformes)
Projected from a reference pathway through KEGG orthologs, so not all of it need apply to this organism.

Reaction sequence 1:
Step 1: L-Tyrosine => 3-(4-Hydroxyphenyl)pyruvate. L-Tyrosine + 2-Oxoglutarate <=> 3-(4-Hydroxyphenyl)pyruvate + L-Glutamate (R00734, EC 2.6.1.1, 2.6.1.5). Catalysed by tyrosine aminotransferase: tat (122362641); aspartate aminotransferase, cytoplasmic: got1 (122356532), got1l1 (122349919); aspartate aminotransferase, mitochondrial: got2a (122362932), got2b (122349648). Alternatively: L-Tyrosine + H2O + Oxygen <=> 3-(4-Hydroxyphenyl)pyruvate + Ammonia + Hydrogen peroxide (R00729, EC 1.4.3.2). Catalysed by L-amino-acid oxidase: il4i1 (122358961).
Step 2: 3-(4-Hydroxyphenyl)pyruvate => Homogentisate. 3-(4-Hydroxyphenyl)pyruvate + Oxygen <=> Homogentisate + CO2 (R02521, EC 1.13.11.27). Catalysed by 4-hydroxyphenylpyruvate dioxygenase: hpda (122332369), hpdb (122350127).
Step 3: Homogentisate => 4-Maleylacetoacetate. Homogentisate + Oxygen <=> 4-Maleylacetoacetate (R02519, EC 1.13.11.5). Catalysed by homogentisate 1,2-dioxygenase: hgd (122330041).
Step 4: 4-Maleylacetoacetate <=> 4-Fumarylacetoacetate (R03181, EC 5.2.1.2). Catalysed by maleylacetoacetate isomerase: gstz1 (122361737).
Step 5: 4-Fumarylacetoacetate => Acetoacetate + Fumarate. Acetoacetate + Fumarate <=> 4-Fumarylacetoacetate + H2O (R01364, EC 3.7.1.2). Catalysed by fumarylacetoacetase: fah (122349680).

Reaction sequence 2:
Step 1: L-Tyrosine => 3,4-Dihydroxy-L-phenylalanine. L-Tyrosine + Oxygen <=> 3,4-Dihydroxy-L-phenylalanine + H2O (R00731, EC 1.14.18.1). Catalysed by tyrosinase: tyr (122358820). Alternatively: Tetrahydrobiopterin + L-Tyrosine + Oxygen <=> 3,4-Dihydroxy-L-phenylalanine + Dihydrobiopterin + H2O (R01815, EC 1.14.16.2). Catalysed by tyrosine 3-monooxygenase: th (122330744), th2 (122342852).
Step 2: 3,4-Dihydroxy-L-phenylalanine => Dopamine. 3,4-Dihydroxy-L-phenylalanine <=> Dopamine + CO2 (R02080, EC 4.1.1.28). Catalysed by aromatic-L-amino-acid/L-tryptophan decarboxylase: ddc (122359820).
Step 3: Dopamine => L-Noradrenaline. Dopamine + 2 Ascorbate + Oxygen <=> L-Noradrenaline + 2 Monodehydroascorbate + H2O (R02535, EC 1.14.17.1). Catalysed by dopamine beta-monooxygenase: dbh (122352743).
Step 4: L-Noradrenaline => L-Adrenaline. S-Adenosyl-L-methionine + L-Noradrenaline <=> S-Adenosyl-L-homocysteine + L-Adrenaline (R02533, EC 2.1.1.28). Catalysed by phenylethanolamine N-methyltransferase: 122355392, 122355418.

Reaction sequence 3:
Step 1: L-Tyrosine => 3-Iodo-L-tyrosine. Hydroiodic acid + 3-Iodo-L-tyrosine <=> Iodine + L-Tyrosine (R03539, EC 1.11.1.8). Catalysed by thyroid peroxidase: epx (122330629), tpo (122334382).
Step 2: 3-Iodo-L-tyrosine => 3,5-Diiodo-L-tyrosine. Hydroiodic acid + 3,5-Diiodo-L-tyrosine <=> 3-Iodo-L-tyrosine + Iodine (R03973, EC 1.11.1.8). Catalysed by thyroid peroxidase: epx, tpo.
Step 3: 3,5-Diiodo-L-tyrosine => Triiodothyronine. 3-Iodo-L-tyrosine + 3,5-Diiodo-L-tyrosine + Hydrogen peroxide <=> Triiodothyronine + Dehydroalanine + 2 H2O (R03953, EC 1.11.1.8). Catalysed by thyroid peroxidase: epx, tpo.
Step 4: From the product of step 2: 3,5-Diiodo-L-tyrosine => Thyroxine. 2 3,5-Diiodo-L-tyrosine + Hydrogen peroxide <=> Thyroxine + Dehydroalanine + 2 H2O (R03208, EC 1.11.1.8). Catalysed by thyroid peroxidase: epx, tpo.

Further reactions:
  3,4-Dihydroxyphenylacetaldehyde => 3,4-Dihydroxyphenylacetate. 3,4-Dihydroxyphenylacetaldehyde + NAD+ + H2O <=> 3,4-Dihydroxyphenylacetate + NADH + H+ (R03300, EC 1.2.1.5). Catalysed by aldehyde dehydrogenase (NAD(P)+): aldh3b1 (122341251).
  3,4-Dihydroxyphenylacetate => Homovanillate. S-Adenosyl-L-methionine + 3,4-Dihydroxyphenylacetate <=> S-Adenosyl-L-homocysteine + Homovanillate (R03304, EC 2.1.1.6). Catalysed by catechol O-methyltransferase: tomt (122332931), comtb (122354385), comta (122350736).
  3,4-Dihydroxyphenylacetaldehyde => 3,4-Dihydroxyphenylacetate. 3,4-Dihydroxyphenylacetaldehyde + NADP+ + H2O <=> 3,4-Dihydroxyphenylacetate + NADPH + H+ (R03302, EC 1.2.1.5). Catalysed by aldehyde dehydrogenase (NAD(P)+): aldh3b1.
  L-Dopachrome <=> 5,6-Dihydroxyindole-2-carboxylate (R03673, EC 5.3.3.12). Catalysed by dopachrome tautomerase: dct (122333108).
  5,6-Dihydroxyindole-2-carboxylate => 5,6-Indolequinone-2-carboxylic acid. 2 5,6-Dihydroxyindole-2-carboxylate + Oxygen <=> 2 5,6-Indolequinone-2-carboxylic acid + 2 H2O (R08965, EC 1.14.18.-). Catalysed by tyrosinase-related protein 1: tyrp1b (122331011), tyrp1a (122348862).
  5,6-Dihydroxyindole => Indole-5,6-quinone. 2 5,6-Dihydroxyindole + Oxygen <=> 2 Indole-5,6-quinone + 2 H2O (R04884, EC 1.14.18.1). Catalysed by tyrosinase: tyr.
  L-Tyrosine => Tyramine. L-Tyrosine <=> Tyramine + CO2 (R00736, EC 4.1.1.28). Catalysed by aromatic-L-amino-acid/L-tryptophan decarboxylase: ddc.
  Tyramine => 4-Hydroxyphenylacetaldehyde. Tyramine + H2O + Oxygen <=> 4-Hydroxyphenylacetaldehyde + Ammonia + Hydrogen peroxide (R02382, EC 1.4.3.21, 1.4.3.4). Catalysed by monoamine oxidase: maoa (122351863), si:ch211-127i16.2 (122352833); primary-amine oxidase: aoc2 (122341537).
  4-Hydroxyphenylacetaldehyde <=> 4-Hydroxyphenylacetate. 4-Hydroxyphenylacetaldehyde + NAD+ + H2O <=> 4-Hydroxyphenylacetate + NADH + H+ (R02695, EC 1.2.1.5). Catalysed by aldehyde dehydrogenase (NAD(P)+): aldh3b1.
  3-Fumarylpyruvate => Pyruvate + Fumarate. 3-Fumarylpyruvate + H2O <=> Fumarate + Pyruvate (R01085, EC 3.7.1.5). Catalysed by acylpyruvate hydrolase: fahd1 (122341522).
  Gentisate aldehyde => 2,5-Dihydroxybenzoate. 2,5-Dihydroxybenzoate + Hydrogen peroxide <=> Gentisate aldehyde + Oxygen + H2O (R02657, EC 1.2.3.1). Catalysed by aldehyde oxidase: aox5 (122327666), aox6 (122327667).
  4-Hydroxyphenylacetaldehyde <=> 4-Hydroxyphenylacetate. 4-Hydroxyphenylacetaldehyde + NADP+ + H2O <=> 4-Hydroxyphenylacetate + NADPH + H+ (R02697, EC 1.2.1.5). Catalysed by aldehyde dehydrogenase (NAD(P)+): aldh3b1.
  L-Tyrosine => Dopaquinone. 3,4-Dihydroxy-L-phenylalanine + L-Tyrosine + Oxygen <=> Dopaquinone + 3,4-Dihydroxy-L-phenylalanine + H2O (R02078, EC 1.14.18.1). Catalysed by tyrosinase: tyr.
  3-(4-Hydroxyphenyl)pyruvate <=> 2-Hydroxy-3-(4-hydroxyphenyl)propenoate (R03342, EC 5.3.2.1). Catalysed by phenylpyruvate tautomerase: 122357344, mif (122357346).
  Dopamine => 3,4-Dihydroxyphenylacetaldehyde. Dopamine + H2O + Oxygen <=> 3,4-Dihydroxyphenylacetaldehyde + Ammonia + Hydrogen peroxide (R04300, EC 1.4.3.21, 1.4.3.4). Catalysed by monoamine oxidase: maoa, si:ch211-127i16.2; primary-amine oxidase: aoc2.
  Dopamine => 3-Methoxytyramine. S-Adenosyl-L-methionine + Dopamine <=> S-Adenosyl-L-homocysteine + 3-Methoxytyramine (R04301, EC 2.1.1.6). Catalysed by catechol O-methyltransferase: tomt, comtb, comta.
  3-Methoxytyramine => 3-Methoxy-4-hydroxyphenylacetaldehyde. 3-Methoxytyramine + H2O + Oxygen <=> 3-Methoxy-4-hydroxyphenylacetaldehyde + Hydrogen peroxide + Ammonia (R04890, EC 1.4.3.4). Catalysed by monoamine oxidase: maoa, si:ch211-127i16.2.
  3-Methoxy-4-hydroxyphenylacetaldehyde => Homovanillate. 3-Methoxy-4-hydroxyphenylacetaldehyde + NAD+ + H2O <=> Homovanillate + NADH + H+ (R04888, EC 1.2.1.5). Catalysed by aldehyde dehydrogenase (NAD(P)+): aldh3b1.
  3-Methoxy-4-hydroxyphenylacetaldehyde => Homovanillate. 3-Methoxy-4-hydroxyphenylacetaldehyde + NADP+ + H2O <=> Homovanillate + NADPH + H+ (R04889, EC 1.2.1.5). Catalysed by aldehyde dehydrogenase (NAD(P)+): aldh3b1.
  L-Noradrenaline => 3,4-Dihydroxymandelaldehyde. L-Noradrenaline + H2O + Oxygen <=> 3,4-Dihydroxymandelaldehyde + Ammonia + Hydrogen peroxide (R02532, EC 1.4.3.4). Catalysed by monoamine oxidase: maoa, si:ch211-127i16.2.
  3,4-Dihydroxymandelaldehyde <=> 3,4-Dihydroxymandelate. 3,4-Dihydroxymandelaldehyde + NAD+ + H2O <=> 3,4-Dihydroxymandelate + NADH + H+ (R04882, EC 1.2.1.5). Catalysed by aldehyde dehydrogenase (NAD(P)+): aldh3b1.
  3,4-Dihydroxymandelate <=> 3-Methoxy-4-hydroxymandelate. S-Adenosyl-L-methionine + 3,4-Dihydroxymandelate <=> S-Adenosyl-L-homocysteine + 3-Methoxy-4-hydroxymandelate (R04887, EC 2.1.1.6). Catalysed by catechol O-methyltransferase: tomt, comtb, comta.
  3,4-Dihydroxymandelaldehyde <=> 3,4-Dihydroxymandelate. 3,4-Dihydroxymandelaldehyde + NADP+ + H2O <=> 3,4-Dihydroxymandelate + NADPH + H+ (R04883, EC 1.2.1.5). Catalysed by aldehyde dehydrogenase (NAD(P)+): aldh3b1.
  L-Noradrenaline => L-Normetanephrine. S-Adenosyl-L-methionine + L-Noradrenaline <=> S-Adenosyl-L-homocysteine + L-Normetanephrine (R02534, EC 2.1.1.6). Catalysed by catechol O-methyltransferase: tomt, comtb, comta.
  L-Normetanephrine => 3-Methoxy-4-hydroxyphenylglycolaldehyde. L-Normetanephrine + H2O + Oxygen <=> 3-Methoxy-4-hydroxyphenylglycolaldehyde + Ammonia + Hydrogen peroxide (R04893, EC 1.4.3.4). Catalysed by monoamine oxidase: maoa, si:ch211-127i16.2.
  3-Methoxy-4-hydroxyphenylglycolaldehyde => 3-Methoxy-4-hydroxymandelate. 3-Methoxy-4-hydroxyphenylglycolaldehyde + NAD+ + H2O <=> 3-Methoxy-4-hydroxymandelate + NADH + H+ (R04891, EC 1.2.1.5). Catalysed by aldehyde dehydrogenase (NAD(P)+): aldh3b1.
  3-Methoxy-4-hydroxyphenylglycolaldehyde => 3-Methoxy-4-hydroxymandelate. 3-Methoxy-4-hydroxyphenylglycolaldehyde + NADP+ + H2O <=> 3-Methoxy-4-hydroxymandelate + NADPH + H+ (R04892, EC 1.2.1.5). Catalysed by aldehyde dehydrogenase (NAD(P)+): aldh3b1.
  L-Adrenaline => 3,4-Dihydroxymandelaldehyde. L-Adrenaline + H2O + Oxygen <=> 3,4-Dihydroxymandelaldehyde + Methylamine + Hydrogen peroxide (R02919, EC 1.4.3.4). Catalysed by monoamine oxidase: maoa, si:ch211-127i16.2.
  L-Adrenaline => L-Metanephrine. S-Adenosyl-L-methionine + L-Adrenaline <=> S-Adenosyl-L-homocysteine + L-Metanephrine (R02920, EC 2.1.1.6). Catalysed by catechol O-methyltransferase: tomt, comtb, comta.
  L-Metanephrine => 3-Methoxy-4-hydroxyphenylglycolaldehyde. L-Metanephrine + H2O + Oxygen <=> 3-Methoxy-4-hydroxyphenylglycolaldehyde + Hydrogen peroxide + Methylamine (R04894, EC 1.4.3.4). Catalysed by monoamine oxidase: maoa, si:ch211-127i16.2.
  3,4-Dihydroxyphenylethyleneglycol <=> 3,4-Dihydroxymandelaldehyde. 3,4-Dihydroxyphenylethyleneglycol + NAD+ <=> 3,4-Dihydroxymandelaldehyde + NADH + H+ (R04880, EC 1.1.1.1). Catalysed by S-(hydroxymethyl)glutathione dehydrogenase / alcohol dehydrogenase: 122332169, 122332191, 122332204, adh5 (122357574), 122357708, 122357709.
  3,4-Dihydroxyphenylethyleneglycol => 3-Methoxy-4-hydroxyphenylethyleneglycol. S-Adenosyl-L-methionine + 3,4-Dihydroxyphenylethyleneglycol <=> S-Adenosyl-L-homocysteine + 3-Methoxy-4-hydroxyphenylethyleneglycol (R04881, EC 2.1.1.6). Catalysed by catechol O-methyltransferase: tomt, comtb, comta.

Compounds on the reference map, across all species:
Pyruvate; Succinate; L-Tyrosine; Fumarate; Phenol; Acetoacetate; Succinate semialdehyde; 3,4-Dihydroxy-L-phenylalanine; Tyramine; Hydroquinone; Homogentisate; L-Noradrenaline; 2,5-Dihydroxybenzoate; 4-Hydroxyphenylacetate; L-Adrenaline; 4-Coumarate; Dopaquinone; 4-Maleylacetoacetate; 3,5-Diiodo-L-tyrosine; 4-Fumarylacetoacetate; 3,4-Dihydroxyphenylacetate; 3-(4-Hydroxyphenyl)pyruvate; Maleic acid; L-Dopachrome; Thyroxine; Rosmarinate; Maleylpyruvate; N-Methyltyramine; Triiodothyronine; 3-Fumarylpyruvate; 3-Iodo-L-tyrosine; 2-Oxohept-3-enedioate; 4-Chlorophenylacetate; Dopamine; 4-Hydroxyphenylacetaldehyde; (R)-3-(4-Hydroxyphenyl)lactate; 3,4-Dihydroxyphenylacetaldehyde; 3-(3,4-Dihydroxyphenyl)pyruvate; 5-Carboxy-2-oxohept-3-enedioate; 5,6-Dihydroxyindole-2-carboxylate; 5-Carboxymethyl-2-hydroxymuconate; 3-Amino-3-(4-hydroxyphenyl)propanoate; 2-Hydroxy-5-carboxymethylmuconate semialdehyde; 4-(L-Alanin-3-yl)-2-hydroxy-cis,cis-muconate 6-semialdehyde; 5-(L-Alanin-3-yl)-2-hydroxy-cis,cis-muconate 6-semialdehyde; 4-Hydroxyphenylacetyl-CoA; 2-Hydroxy-3-(4-hydroxyphenyl)propenoate; 3,4-Dihydroxyphenylethyleneglycol; 3,4-Dihydroxymandelaldehyde; 5,6-Dihydroxyindole; Indole-5,6-quinone; 3,4-Dihydroxymandelate; 3-Methoxy-4-hydroxyphenylacetaldehyde; Homovanillate; 3-Methoxy-4-hydroxyphenylglycolaldehyde; 3-Methoxy-4-hydroxymandelate; Gentisate aldehyde; 3-Methoxytyramine; L-Metanephrine; L-Normetanephrine; 3-Hydroxyphenylacetate; 3-Methoxy-4-hydroxyphenylethyleneglycol; 4-Hydroxyphenylacetylglutamic acid; p-Hydroxyphenylacetylglycine; 2-Hydroxyhepta-2,4-dienedioate; 2-Carboxy-2,3-dihydro-5,6-dihydroxyindole; 4-Hydroxyphenylethanol; Salidroside; Stizolobate; Stizolobinate; Hordenine; 2,4-Dihydroxyhept-2-enedioate; 3,4-Dihydroxyphenylpropanoate; Cysteinyldopa; Phaeomelanin; Eumelanin; 5,6-Indolequinone-2-carboxylic acid; (R)-3-(3,4-Dihydroxyphenyl)lactate

The pathway described above: Tyrosine metabolism - Puntigrus tetrazona (Sumatra barb)
KEGG pathway ptet00350
Class: Metabolism > Amino acid metabolism

Modules complete in this genome:
  Thyroid hormone biosynthesis, tyrosine => triiodothyronine/thyroxine (M00043)
  Catecholamine biosynthesis, tyrosine => dopamine => noradrenaline => adrenaline (M00042)
  Tyrosine degradation, tyrosine => homogentisate (M00044)

Related pathways:
  Citrate cycle (TCA cycle); Phenylalanine metabolism; Phenylalanine, tyrosine and tryptophan biosynthesis; Pyruvate metabolism; Butanoate metabolism
